One subsystem of AGORA2 Alistipes senegalensis JC50, a genome-scale metabolic model of Alistipes senegalensis JC50, version 2.01: 13 reactions.

1. Chorismate pyruvate lyase, EC 4.1.3.40
   chorismate => 4-hydroxybenzoate + Pyruvate  (cytosol)

2. Hydroxybenzoate octaprenyltransferase, EC 2.5.1.39
   4-hydroxybenzoate + all-trans-Octaprenyl diphosphate => 3-Octaprenyl-4-hydroxybenzoate + Diphosphate  (cytosol)

3. Octaprenyl-hydroxybenzoate decarboxylase, EC 4.1.1.-
   3-Octaprenyl-4-hydroxybenzoate + proton => 2-Octaprenylphenol + Carbon dioxide  (cytosol)

4. 2-Octaprenylphenol hydroxylase (anaerobic)
   2-Octaprenylphenol + 2 ATP + 3 Water + Nicotinamide adenine dinucleotide => 2-Octaprenyl-6-hydroxyphenol + 2 ADP + 3 proton + Nicotinamide adenine dinucleotide - reduced + 2 hydrogenphosphate  (cytosol)

5. 2-octaprenyl-6-hydroxyphenol methylase, EC 2.1.1.222, 2.1.1.64
   2-Octaprenyl-6-hydroxyphenol + S-Adenosyl-L-methionine => 2-Octaprenyl-6-methoxyphenol + S-Adenosyl-L-homocysteine + proton  (cytosol)

6. 2-octaprenyl-6-methoxyphenol hydroxylase (anaerobic), EC 1.14.13.-
   2-Octaprenyl-6-methoxyphenol + 2 ATP + 3 Water + Nicotinamide adenine dinucleotide => 2-Octaprenyl-6-methoxy-1,4-benzoquinol + 2 ADP + 3 proton + Nicotinamide adenine dinucleotide - reduced + 2 hydrogenphosphate  (cytosol)

7. 2-Octaprenyl-6-methoxy-benzoquinol methylase, EC 2.1.1.201
   2-Octaprenyl-6-methoxy-1,4-benzoquinol + S-Adenosyl-L-methionine => 2-Octaprenyl-3-methyl-6-methoxy- 1,4-benzoquinol + S-Adenosyl-L-homocysteine + proton  (cytosol)

8. 2-Octaprenyl-3-methyl-6-methoxy-1,4-benzoquinol hydroxylase (anaerobic), EC 1.14.13.-
   2-Octaprenyl-3-methyl-6-methoxy- 1,4-benzoquinol + 2 ATP + 3 Water + Nicotinamide adenine dinucleotide => 2-Octaprenyl-3-methyl-5-hydroxy-6-methoxy-1,4-benzoquinol + 2 ADP + 3 proton + Nicotinamide adenine dinucleotide - reduced + 2 hydrogenphosphate  (cytosol)

9. 3-Dimethylubiquinonol 3-methyltransferase, EC 2.1.1.64
   2-Octaprenyl-3-methyl-5-hydroxy-6-methoxy-1,4-benzoquinol + S-Adenosyl-L-methionine => S-Adenosyl-L-homocysteine + proton + Ubiquinol-8  (cytosol)

10. S-adenosylmethione:2-demthylmenaquinone methyltransferase (menaquinone 7), reversed, EC 2.1.1.163
   S-Adenosyl-L-homocysteine + proton + Menaquinone 7 => 2-Demethylmenaquinone 7 + S-Adenosyl-L-methionine  (cytosol)

11. 1,4-dihydroxy-2-naphthoate polyprenyltransferase, EC 2.5.1.74
   2-Demethylmenaquinone 7 + Carbon dioxide + Nicotinamide adenine dinucleotide - reduced + Diphosphate => 1,4-Dihydroxy-2-naphthoate + all-trans-Heptaprenyl diphosphate + Nicotinamide adenine dinucleotide  (cytosol)

12. 1,4-dihydroxy-2-naphthoate octaprenyltransferase, EC 2.5.1.74
   1,4-Dihydroxy-2-naphthoate + proton + all-trans-Octaprenyl diphosphate => 2-Demethylmenaquinol 8 + Carbon dioxide + Diphosphate  (cytosol)

13. S-adenosylmethione:2-demthylmenaquinole methyltransferase (menaquinone 8), EC 2.1.1.163
   2-Demethylmenaquinol 8 + S-Adenosyl-L-methionine => S-Adenosyl-L-homocysteine + proton + Menaquinol 8  (cytosol)

Subsystem: Ubiquinone and other terpenoid-quinone biosynthesis